# Two-component system - Iocasia frigidifontis
KEGG pathway ifn02020
Organism: Iocasia frigidifontis (Prokaryotes > Bacteria > Clostridia > Iocasia)
Derived from the reference map by orthology, which does not show that the pathway is active here.
Class: Environmental Information Processing > Signal transduction

Two-component signal transduction systems enable bacteria to sense, respond, and adapt to changes in their environment or in their intracellular state. Each two-component system consists of a sensor protein-histidine kinase (HK) and a response regulator (RR). In the prototypical two-component pathway, the sensor HK phosphorylates its own conserved His residue in response to a signal(s) in the environment. Subsequently, the phosphoryl group of HK is transferred onto a specific Asp residue on the RR. The activated RR can then effect changes in cellular physiology, often by regulating gene expression. Two-component pathways thus often enable cells to sense and respond to stimuli by inducing changes in transcription.

[Interactions and regulation (reference wiring, genes placed by orthology)]
- Orthophosphate is linked to GM661_16755 [phoR] (relation type not given).
- GM661_16755 [phoR] activates GM661_16760 [phoB1] by phosphorylation.
- GM661_16760 [phoB1] induces expression of GM661_16730 [ALP].
- GM661_12560 [cssS] activates GM661_12615 [cssR] by phosphorylation.
- GM661_16870 [degS] activates GM661_16865 [degU] by phosphorylation.
- Bacitracin/Ramoplanin A2/Vancomycin is linked to GM661_16280 [liaS] (relation type not given).
- Oxygen is linked to GM661_03295 [resE] (relation type not given).
- GM661_03295 [resE] activates GM661_03300 [resD] by phosphorylation.
- The complex of GM661_10840 [cheA]/GM661_17015 [cheA] + GM661_01065 [mcp] group (GM661_01065 [mcp], GM661_01170 [mcp], GM661_01180 [mcp], GM661_01190 [mcp], GM661_01790 [mcp], GM661_04855 [mcp], GM661_13525 [mcp], GM661_14680 [mcp], GM661_16345 [mcp], GM661_16735 [mcp], GM661_16995 [mcp], GM661_17225 [mcp], GM661_15175 [mcp], GM661_15445 [mcp], GM661_18465 [mcp]) + GM661_10830 [cheW]/GM661_10835 [cheW]/GM661_17010 [cheW] activates GM661_02645 [cheY] group (GM661_02645 [cheY], GM661_10845 [cheY], GM661_17020 [cheY], GM661_17400 [cheY]) and cheB by phosphorylation.
- cheB inhibits GM661_01065 [mcp] group by demethylation.
- GM661_01020 [cheR]/GM661_17005 [cheR] activates GM661_01065 [mcp] group by methylation.
- GM661_01600 [arlS] activates GM661_01595 [arlR] by phosphorylation.
- GM661_12250 [lytS] activates GM661_12245 [lytT] by phosphorylation.
- GM661_00200 [yesM] group (GM661_00200 [yesM], GM661_04490 [yesM], GM661_04590 [yesM], GM661_15055 [yesM], GM661_14225 [yesM], GM661_15355 [yesM]) activates GM661_01075 [yesN] group (GM661_01075 [yesN], GM661_04495 [yesN], GM661_04595 [yesN], GM661_13000 [yesN], GM661_14220 [yesN], GM661_15050 [yesN], GM661_15350 [yesN], GM661_00205 [yesN]) by phosphorylation.
- flgM inhibits GM661_02795 [fliA].

[Genes]
- GM661_16755: HAMP domain-containing protein [K07636; EC 2.7.13.3]
- GM661_16760: response regulator [K07658]
- GM661_16730: alkaline phosphatase [K01077; EC 3.1.3.1]
- pstS (GM661_16750): phosphate ABC transporter substrate-binding protein PstS family protein [K02040]
- GM661_17740: phosphate ABC transporter substrate-binding protein [K02040]
- GM661_12560: HAMP domain-containing protein [K07650; EC 2.7.13.3]
- GM661_12615: response regulator [K07770]
- GM661_02550: flagellin [K02406]
- GM661_02560: flagellin FliC [K02406]
- GM661_12640: hypothetical protein [K02406]
- GM661_02795: FliA/WhiG family RNA polymerase sigma factor [K02405]
- GM661_02720: motility protein A [K02556]
- GM661_07120: tripartite tricarboxylate transporter permease [K07793]
- GM661_04695: transporter [K07793]
- GM661_07115: tripartite tricarboxylate transporter TctB family protein [K07794]
- GM661_04690: hypothetical protein [K07794]
- GM661_07110: tripartite tricarboxylate transporter substrate binding protein [K07795]
- GM661_04685: tripartite tricarboxylate transporter substrate binding protein [K07795]
- GM661_03295: PAS domain-containing protein [K07651; EC 2.7.13.3]
- GM661_03300: response regulator [K07775]
- dnaA (GM661_00005): chromosomal replication initiator protein DnaA [K02313]
- GM661_04070: D-alanyl-D-alanine dipeptidase [K08641; EC 3.4.13.22]
- GM661_01600: HAMP domain-containing protein [K18940; EC 2.7.13.3]
- GM661_01595: response regulator [K18941]
- spo0A (GM661_11255): sporulation transcription factor Spo0A [K07699]
- citC (GM661_07085): [citrate (pro-3S)-lyase] ligase [K01910; EC 6.2.1.22]
- citD (GM661_07090): citrate lyase acyl carrier protein [K01646]
- citE (GM661_07095): citrate (pro-3S)-lyase subunit beta [K01644; EC 4.1.3.34]
- citF (GM661_07100): citrate lyase subunit alpha [K01643; EC 2.8.3.10]
- citX (GM661_07105): citrate lyase holo-[acyl-carrier protein] synthase [K05964; EC 2.7.7.61]
- citG (GM661_07125): triphosphoribosyl-dephospho-CoA synthase CitG [K05966; EC 2.4.2.52]
- GM661_09320: NAD-dependent malic enzyme [K00027; EC 1.1.1.38]
- GM661_12250: sensor histidine kinase [K07704; EC 2.7.13.3]
- GM661_12245: response regulator [K07705]
- GM661_02955: hypothetical protein [K07813]
- GM661_06325: MFS transporter [K08177]
- csrA (GM661_02545): carbon storage regulator CsrA [K03563]
- csrA (GM661_12670): carbon storage regulator CsrA [K03563]
- GM661_16870: histidine kinase [K07777; EC 2.7.13.3]
- GM661_16865: response regulator [K07692]
- GM661_16280: hypothetical protein [K11617; EC 2.7.13.3]
- GM661_11480: hypothetical protein [K02280]
- GM661_02975: P-II family nitrogen regulator [K04751]
- GM661_05340: P-II family nitrogen regulator [K04751]
- glnA (GM661_13895): type I glutamate--ammonia ligase [K01915; EC 6.3.1.2]
- glnA (GM661_16560): type I glutamate--ammonia ligase [K01915; EC 6.3.1.2]
- GM661_14645: 3-oxoacid CoA-transferase subunit A [K01034; EC 2.8.3.8, 2.8.3.9]
- GM661_14635: 3-oxoacid CoA-transferase subunit B [K01035; EC 2.8.3.8, 2.8.3.9]
- GM661_04905: acetyl-CoA C-acyltransferase [K00626; EC 2.3.1.9]
- GM661_14640: acetyl-CoA C-acyltransferase [K00626; EC 2.3.1.9]
- rpoN (GM661_03185): RNA polymerase factor sigma-54 [K03092]
- GM661_01020: protein-glutamate O-methyltransferase CheR [K00575; EC 2.1.1.80]
- GM661_17005: methyltransferase domain-containing protein [K00575; EC 2.1.1.80]
- GM661_01065: HAMP domain-containing protein [K03406]
- GM661_01170: hypothetical protein [K03406]
- GM661_01180: HAMP domain-containing protein [K03406]
- GM661_01190: HAMP domain-containing protein [K03406]
- GM661_01790: HAMP domain-containing protein [K03406]
- GM661_04855: HAMP domain-containing protein [K03406]
- GM661_13525: HAMP domain-containing protein [K03406]
- GM661_14680: substrate-binding domain-containing protein [K03406]
- GM661_16345: HAMP domain-containing protein [K03406]
- GM661_16735: HAMP domain-containing protein [K03406]
- GM661_16995: HAMP domain-containing protein [K03406]
- GM661_17225: HAMP domain-containing protein [K03406]
- GM661_15175: HAMP domain-containing protein [K03406]
- GM661_15445: HAMP domain-containing protein [K03406]
- GM661_18465: HAMP domain-containing protein [K03406]
- GM661_10830: chemotaxis protein CheW [K03408]
- GM661_10835: chemotaxis protein CheW [K03408]
- GM661_17010: chemotaxis protein CheW [K03408]
- GM661_10840: chemotaxis protein CheA [K03407; EC 2.7.13.3]
- GM661_17015: chemotaxis protein CheA [K03407; EC 2.7.13.3]
- GM661_02645: response regulator [K03413]
- GM661_10845: response regulator [K03413]
- GM661_17020: response regulator [K03413]
- GM661_17400: response regulator [K03413]
- cheB (GM661_01025): chemotaxis-specific protein-glutamate methyltransferase CheB [K03412; EC 3.1.1.61, 3.5.1.44]
- cheB (GM661_17000): chemotaxis-specific protein-glutamate methyltransferase CheB [K03412; EC 3.1.1.61, 3.5.1.44]
- GM661_02010: cyclic nucleotide-binding domain-containing protein [K10914]
- GM661_09150: cyclic nucleotide-binding domain-containing protein [K10914]
- GM661_11560: cyclic nucleotide-binding domain-containing protein [K10914]
- GM661_00200: HAMP domain-containing protein [K07718; EC 2.7.13.3]
- GM661_04490: HAMP domain-containing protein [K07718; EC 2.7.13.3]
- GM661_04590: HAMP domain-containing protein [K07718; EC 2.7.13.3]
- GM661_15055: HAMP domain-containing protein [K07718; EC 2.7.13.3]
- GM661_14225: HAMP domain-containing protein [K07718; EC 2.7.13.3]
- GM661_15355: HAMP domain-containing protein [K07718; EC 2.7.13.3]
- GM661_01075: response regulator [K07720]
- GM661_04495: response regulator [K07720]
- GM661_04595: response regulator [K07720]
- GM661_13000: response regulator [K07720]
- GM661_14220: response regulator [K07720]
- GM661_15050: response regulator [K07720]
- GM661_15350: response regulator [K07720]
- GM661_00205: response regulator [K07720]
- GM661_06670: UDP-N-acetylglucosamine 2-epimerase (non-hydrolyzing) [K01791; EC 5.1.3.14]
- GM661_17690: UDP-N-acetylglucosamine 2-epimerase (non-hydrolyzing) [K01791; EC 5.1.3.14]
- GM661_03755: cellulase [K01179; EC 3.2.1.4]
- GM661_08065: hypothetical protein [K01179; EC 3.2.1.4]
- flgM (GM661_02495): flagellar biosynthesis anti-sigma factor FlgM [K02398]
- flgM (GM661_12695): flagellar biosynthesis anti-sigma factor FlgM [K02398]

[Compounds on the reference map, across all species]
Oxygen; Orthophosphate; Pyruvate; L-Glutamate; D-Glucose; Manganese; Oxaloacetate; Zinc cation; Succinate; L-Aspartate; L-Glutamine; Copper; Nitrite; D-Glucose 6-phosphate; Fumarate; (S)-Malate; Citrate; Acetoacetate; CO; Potassium cation; Nitrate; Hydrogen; Nickel; Magnesium cation; Ubiquinone; Nitric oxide; L-Noradrenaline; Nitrogen; L-Adrenaline; Menaquinone; L-Fucose; Trimethylamine N-oxide; Bacitracin; Tetrathionate; (3R)-3-Hydroxydodecanoyl-[acyl-carrier protein]; 2-Demethylmenaquinone; Fe-enterobactin; Vancomycin; Lead; Polymyxin B; N-(3-(S)-Hydroxybutyryl)homoserine lactone; 3-Hydroxy-palmitic acid methyl ester; Ramoplanin A2; Colistin sulfate; Fe3+; AI-2; 3',5'-Cyclic diGMP; CAI-1; 12-Methyltetradecanoic acid; cis-11-Methyl-2-dodecenoic acid; AIP-1; CSP; AIP-2; AIP-3; AIP-4; AgrD1 peptide

[Related pathways]
- Oxidative phosphorylation; Peptidoglycan biosynthesis; Nitrogen metabolism; Bacterial chemotaxis; Flagellar assembly; Bacterial secretion system
